# Coenzyme metabolism > chlorophyll metabolism > chlorophyll biosynthesis > chlorophyll synthase (CHLG)

Organism: Oryza sativa ssp. indica
Source: MapMan bin assignment (PLAZA 5.0)

Genes assigned to this bin (1):
- OsR498G0510598100.01

Identifier: 7.13.1.5
Parent bin: Coenzyme metabolism > chlorophyll metabolism > chlorophyll biosynthesis
